Pathway: Arginine and proline metabolism - Capsicum annuum (peppers)
KEGG pathway cann00330
Organism: Capsicum annuum (peppers) (Eukaryotes > Plants > Eudicots > Nightshade family)
Derived from the reference map by orthology, which does not show that the pathway is active here.
Class: Metabolism > Amino acid metabolism

Proline metabolism (module M00972, complete in this genome)
(1) L-Ornithine <=> L-Glutamate 5-semialdehyde. L-Ornithine + 2-Oxoglutarate <=> L-Glutamate 5-semialdehyde + L-Glutamate (R00667, EC 2.6.1.13). Catalysed by ornithine--oxo-acid transaminase: 107838812.
(2) L-Glutamate 5-semialdehyde <=> (S)-1-Pyrroline-5-carboxylate. L-Glutamate 5-semialdehyde <=> (S)-1-Pyrroline-5-carboxylate + H2O (R03314). Non-enzymatic.
(3) (S)-1-Pyrroline-5-carboxylate <=> L-Proline. L-Proline + NAD+ <=> (S)-1-Pyrroline-5-carboxylate + NADH + H+ (R01248, EC 1.5.1.2). Catalysed by pyrroline-5-carboxylate reductase: 107858927. Alternatively: L-Proline + NADP+ <=> (S)-1-Pyrroline-5-carboxylate + NADPH + H+ (R01251, EC 1.5.1.2). Catalysed by pyrroline-5-carboxylate reductase: 107858927.
(4) L-Proline => (S)-1-Pyrroline-5-carboxylate. L-Proline + Quinone <=> (S)-1-Pyrroline-5-carboxylate + Hydroquinone (R01253, EC 1.5.5.2). Catalysed by proline dehydrogenase: 107855493, 107855488.

Proline biosynthesis, glutamate => proline (module M00015, complete in this genome)
(1) L-Glutamate => L-Glutamyl 5-phosphate. ATP + L-Glutamate <=> ADP + L-Glutamyl 5-phosphate (R00239, EC 2.7.2.11). Catalysed by delta-1-pyrroline-5-carboxylate synthetase: 107838979, 107873263.
(2) L-Glutamyl 5-phosphate => L-Glutamate 5-semialdehyde. L-Glutamate 5-semialdehyde + Orthophosphate + NADP+ <=> L-Glutamyl 5-phosphate + NADPH + H+ (R03313, EC 1.2.1.41). Catalysed by delta-1-pyrroline-5-carboxylate synthetase: 107838979, 107873263.
(3) L-Glutamate 5-semialdehyde <=> (S)-1-Pyrroline-5-carboxylate. L-Glutamate 5-semialdehyde <=> (S)-1-Pyrroline-5-carboxylate + H2O (R03314). Non-enzymatic.
(4) (S)-1-Pyrroline-5-carboxylate <=> L-Proline. Reaction R01251 (107858927), as in step 3 of module M00972.

Polyamine biosynthesis, arginine => ornithine => putrescine (module M00134, complete in this genome)
(1) L-Arginine => L-Ornithine. L-Arginine + H2O <=> L-Ornithine + Urea (R00551, EC 3.5.3.1). Catalysed by arginase: 107873005.
(2) L-Ornithine => Putrescine. L-Ornithine <=> Putrescine + CO2 (R00670, EC 4.1.1.17). Catalysed by ornithine decarboxylase: 107862816, 107866039, 107866830.

Polyamine biosynthesis, arginine => agmatine => putrescine => spermidine (module M00133, partly present)
(1) L-Arginine => Agmatine. L-Arginine <=> Agmatine + CO2 (R00566, EC 4.1.1.19). Catalysed by arginine decarboxylase: 107840486.
(2) Agmatine => Putrescine. Reaction R01157. No gene is listed for this step.
(3) New starting compound: S-Adenosyl-L-methionine => S-Adenosylmethioninamine. S-Adenosyl-L-methionine + H+ <=> S-Adenosylmethioninamine + CO2 (R00178, EC 4.1.1.50). Catalysed by S-adenosylmethionine decarboxylase: 107856554, 107874933, 107855483, 124885412.
(4) S-Adenosylmethioninamine + Putrescine => Spermidine. S-Adenosylmethioninamine + Putrescine <=> 5'-Methylthioadenosine + Spermidine (R01920, EC 2.5.1.16). Catalysed by spermidine synthase: 107855970, 107847831.

Further reactions
N4-Acetylaminobutanal => 4-Acetamidobutanoate. N4-Acetylaminobutanal + NAD+ + H2O <=> 4-Acetamidobutanoate + NADH + H+ (R05050, EC 1.2.1.3). Catalysed by aldehyde dehydrogenase (NAD+): 107860628, 107862407, 107848079, 107859921, 107873002; aldehyde dehydrogenase family 7 member A1: 107861672.
L-Glutamate 5-semialdehyde => L-Glutamate. L-Glutamate 5-semialdehyde + NADP+ + H2O <=> L-Glutamate + NADPH + H+ (R13148, EC 1.2.1.88). Catalysed by 1-pyrroline-5-carboxylate dehydrogenase: 107875948.
L-Arginine => N(omega)-Hydroxyarginine. L-Arginine + Oxygen + NADPH + H+ <=> N(omega)-Hydroxyarginine + NADP+ + H2O (R00558, EC 1.14.13.39). Catalysed by nitric oxide-associated protein 1, plant: 107863453.
N(omega)-Hydroxyarginine => Nitric oxide. NADPH + 2 N(omega)-Hydroxyarginine + 2 Oxygen + H+ <=> NADP+ + 2 Nitric oxide + 2 L-Citrulline + 2 H2O (R00111, EC 1.14.13.39). Catalysed by nitric oxide-associated protein 1, plant: 107863453.
4-Guanidinobutanamide => 4-Guanidinobutanoate. 4-Guanidinobutanamide + H2O <=> 4-Guanidinobutanoate + Ammonia (R03180, EC 3.5.1.4). Catalysed by amidase: 107848059, 107843343, 107847563, 107847564, 107840535, 107847565, 124892617.
Agmatine => N-Carbamoylputrescine. Agmatine + H2O <=> N-Carbamoylputrescine + Ammonia (R01416, EC 3.5.3.12). Catalysed by agmatine deiminase: 107850940.
N-Carbamoylputrescine => Putrescine. N-Carbamoylputrescine + H2O <=> Putrescine + CO2 + Ammonia (R01152, EC 3.5.1.53). Catalysed by N-carbamoylputrescine amidase: 107847876.
4-Aminobutyraldehyde => 4-Aminobutanoate. 4-Aminobutyraldehyde + NADP+ + H2O <=> 4-Aminobutanoate + NADPH + H+ (R01986, EC 1.2.1.3). Catalysed by aldehyde dehydrogenase (NAD+): 107860628, 107862407, 107848079, 107859921, 107873002; aldehyde dehydrogenase family 7 member A1: 107861672.
4-Aminobutyraldehyde => 4-Aminobutanoate. 4-Aminobutyraldehyde + NAD+ + H2O <=> 4-Aminobutanoate + NADH + H+ (R02549, EC 1.2.1.3). Catalysed by aldehyde dehydrogenase (NAD+): 107860628, 107862407, 107848079, 107859921, 107873002; aldehyde dehydrogenase family 7 member A1: 107861672.
Spermidine => 4-Aminobutyraldehyde. Spermidine + Oxygen + H2O <=> 1,3-Diaminopropane + 4-Aminobutyraldehyde + Hydrogen peroxide (R01914, EC 1.5.3.14). Catalysed by polyamine oxidase: 107858653.
Spermine => Spermidine. Spermine + Oxygen + H2O <=> Spermidine + 3-Aminopropanal + Hydrogen peroxide (R09076, EC 1.5.3.16, 1.5.3.17). Catalysed by spermine oxidase: 107870798, 107840963; polyamine oxidase: 107858653; polyamine oxidase: 107878076, 107841896, 107859655.
Spermidine => Putrescine. Spermidine + Oxygen + H2O <=> Putrescine + 3-Aminopropanal + Hydrogen peroxide (R09077, EC 1.5.3.17). Catalysed by polyamine oxidase: 107878076, 107841896, 107859655.
L-Glutamate 5-semialdehyde => L-Glutamate. L-Glutamate 5-semialdehyde + NAD+ + H2O <=> L-Glutamate + NADH + H+ (R00245, EC 1.2.1.88). Catalysed by 1-pyrroline-5-carboxylate dehydrogenase: 107875948.
(S)-1-Pyrroline-5-carboxylate => L-Glutamate. (S)-1-Pyrroline-5-carboxylate + NAD+ + 2 H2O <=> L-Glutamate + NADH + H+ (R00707, EC 1.2.1.88). Catalysed by 1-pyrroline-5-carboxylate dehydrogenase: 107875948.
L-Proline => Hydroxyproline. L-Proline + 2-Oxoglutarate + Oxygen <=> Hydroxyproline + Succinate + CO2 (R01252, EC 1.14.11.2). Catalysed by prolyl 4-hydroxylase: 107860575, 107868214, 107853213, 107866844, 107860213, 107858795, 107858632, 107851160, 107863265, 107859824.
L-1-Pyrroline-3-hydroxy-5-carboxylate => Hydroxyproline. Hydroxyproline + NAD+ <=> L-1-Pyrroline-3-hydroxy-5-carboxylate + NADH + H+ (R03291, EC 1.5.1.2). Catalysed by pyrroline-5-carboxylate reductase: 107858927.
L-1-Pyrroline-3-hydroxy-5-carboxylate => Hydroxyproline. Hydroxyproline + NADP+ <=> L-1-Pyrroline-3-hydroxy-5-carboxylate + NADPH + H+ (R03293, EC 1.5.1.2). Catalysed by pyrroline-5-carboxylate reductase: 107858927.
L-4-Hydroxyglutamate semialdehyde => L-erythro-4-Hydroxyglutamate. L-erythro-4-Hydroxyglutamate + NADH + H+ <=> L-4-Hydroxyglutamate semialdehyde + NAD+ + H2O (R05051, EC 1.2.1.88). Catalysed by 1-pyrroline-5-carboxylate dehydrogenase: 107875948.
L-erythro-4-Hydroxyglutamate => (4R)-4-Hydroxy-2-oxoglutarate. L-erythro-4-Hydroxyglutamate + 2-Oxoglutarate <=> (4R)-4-Hydroxy-2-oxoglutarate + L-Glutamate (R05052, EC 2.6.1.1). Catalysed by aspartate aminotransferase, chloroplastic: 107838948; aspartate aminotransferase, cytoplasmic: 107839125; aspartate aminotransferase, mitochondrial: 107878424, 107845928.
L-1-Pyrroline-3-hydroxy-5-carboxylate => L-erythro-4-Hydroxyglutamate. L-1-Pyrroline-3-hydroxy-5-carboxylate + NAD+ + 2 H2O <=> L-erythro-4-Hydroxyglutamate + NADH + H+ (R04444, EC 1.2.1.88). Catalysed by 1-pyrroline-5-carboxylate dehydrogenase: 107875948.
L-1-Pyrroline-3-hydroxy-5-carboxylate => L-erythro-4-Hydroxyglutamate. L-1-Pyrroline-3-hydroxy-5-carboxylate + NADP+ + 2 H2O <=> L-erythro-4-Hydroxyglutamate + NADPH + H+ (R04445, EC 1.2.1.88). Catalysed by 1-pyrroline-5-carboxylate dehydrogenase: 107875948.
Peptide => L-Proline. Peptide + H2O <=> L-Proline + Peptide (R00135, EC 3.4.11.5). Catalysed by proline iminopeptidase: 107867377, 107846400.

Modules complete in this genome
Polyamine biosynthesis, arginine => ornithine => putrescine (M00134)
Proline biosynthesis, glutamate => proline (M00015)
Proline degradation, proline => glutamate (M00970)
Proline metabolism (M00972)
